RNA processing > RNA modification > histidine-tRNA maturation
Populus trichocarpa, MapMan bin assignment (PLAZA 5.0)

Identifier: 16.5.10
Parent bin: RNA processing > RNA modification
Child terms with annotated genes: RNA processing > RNA modification > histidine-tRNA maturation > histidine-tRNA guanylyltransferase (ICA) (1)

RNA processing > RNA modification > histidine-tRNA maturation > histidine-tRNA guanylyltransferase (ICA) (1):
- LOC7466188 (tRNA(His) guanylyltransferase 1)
